# Protein modification > phosphorylation > protein serine/threonine phosphatase superfamily > PPP Fe-Zn-dependent phosphatase families > PP2A-class  phosphatase complexes > regulatory component B

Organism: Hordeum vulgare
Source: MapMan bin assignment (PLAZA 5.0)

Genes assigned to this bin (3):
- Horvu_MOREX_3H01G310000
- Horvu_MOREX_6H01G261100
- Horvu_MOREX_7H01G511400

Identifier: 18.4.25.1.2.2
Parent bin: Protein modification > phosphorylation > protein serine/threonine phosphatase superfamily > PPP Fe-Zn-dependent phosphatase families > PP2A-class  phosphatase complexes
